UMP biosynthesis I

Organism: Citrullus lanatus subsp. vulgaris cv. Charleston Gray
Source: WatermelonCyc enzyme list, placed on PMN pathways by enzyme name (computationally predicted pathway/genome database)

Identifier: PWY-5686
Synonyms: uridine-5'-phosphate biosynthesis I; de novo biosynthesis of uridine-5'-phosphate I; de novo biosynthesis of uridine-5'-monophosphate I
Pathway class: UMP Biosynthesis
Part of: superpathway of pyrimidine deoxyribonucleotides de novo biosynthesis; superpathway of pyrimidine ribonucleotides de novo biosynthesis
Linked pathways: UMP -> UTP and CTP de novo biosynthesis; L-aspartate -> L-aspartate biosynthesis; L-glutamine -> L-glutamine biosynthesis I
Evidence in the reference record: experimental

Summary (from the reference record of this pathway):
General background: Besides purines (see superpathway of purine nucleotides de novo biosynthesis I) pyrimidines represent the other class of nucleotides found in all living organisms. Pyrimidines belong to the most important cellular components involved in growth, development and reproduction of plants as well as a large number of essential metabolic progressions such as interconversions from sugar to polysaccharides to glycoproteins and phospholipids [PMID 12369616] [PMID 14977572] [PMID 16024685] [PMID 16669783]. The de novo biosynthesis of pyrimidine nucleotide (this pathway) appears to be one of the most ancient biochemical pathways as it is evolutionary conserved in all species. Although the enzymatic steps in this pathway are conserved throughout all living beings some differences in the enzymes are perceptible between plants and other organisms. While in plants the first three steps are catalyzed by three different proteins such as in bacteria mammals proceed via one multifunctional protein, i.e. CAD (Carbamoylphosphate/synthase-Aspartate/transcarbamoylase-Dihydroorotase) [PMID 8619816]. But then, the last two steps of the pathway are carried out by a bi-functional enzyme in plants and mammals (UMP synthetase) [PMID 2876681] [PMID 9490773] whereas bacteria express two separate proteins for that purpose. Insofar, the plant pathway in terms of enzymes resembles a chimera between prokaryotes and other eukaryotic organisms. All the enzymatic steps but one takes place in the chloroplast [PMID 16664505]. The one exception is the reaction catalyzed by dihydroorotate dehydrogenase, forming orotate (OA) from dihydroorotate (DHO) that has been found to occur in the mitochondria. Therefore the de novo pyrimidine biosynthesis pathway is distributed between two different subcellular locations implying the involvement of transporters. These transporters have to organize the transport of DHO into and OR out of the mitochondria to provide the UMP synthase with the substrate for the final reaction that forms UMP. So far, none of those transporters have been identified yet but recent research concerning a large family of nucleoside transporters in Arabidopsis thaliana indicate that some of them may be functional complementary to transporters involved in yeast pyrimidine metabolism such as the yeast uracil permease [PMID 12810710]. About the pathway: The de novo pyrimidine nucleotide biosynthetic pathway comprises of six enzymatic steps converting carbamoyl phosphate (CP), aspartate and 5-phosphoribosyl-1-pyrophosphate (PRPP) to the first pyrimidin, i.e. uridine-5'-monophosphate (UMP). The first enzyme, carbamoylphosphate synthase (CPSase) forms carbamoyl-phosphate which is not only an intermediate of pyrimidine synthesis but also a precursor for arginine biosynthesis I (via L-ornithine). The CPAse in plants consists of two subunits which are encoded by different genes. The small subunit (CarA - At3g27740) of CPAse exhibits glutamine amidotransferase activity (EC 6.3.5.5) whereas the large subunit (CarB - At1g29900) catalyzes the CPAse reaction (see ammonium + CO2 + 2 ATP + H2O → carbamoyl-phosphate + 2 ADP + phosphate + 3 H+) and is discussed as having regulatory properties. However, the enzyme has not yet been isolated and functionally characterized in Arabidosis. The next step catalyzed by aspartate transcarbamoylase (ATCase) condensates CP with aspartate and forms carbamoylaspartate (CA) [PMID 8041358] which is cyclizised in the following reaction top form the pyrimidine ring in dihydroorotate. The cDNA of Arabidopsis thaliana encoding for the corresponding enzyme, i.e. dihydroorotase has been isolated but remains to be characterized. The dihydroorotic dehydrogenase, the enzyme oxidizing dihydroorotate to yield orotate has been identified in Arabidopsis by functional complementation of auxotrophic yeast mutants [PMID 1303803] and its purified form shown to be structurally and biochemically different from the corresponding animal enzyme [PMID 12372626]. The final two steps, the condensation of orotate with PRPP forming orotidine 5'-monophosphate (OMP) followed by the decarboylation or OMP to finally form UMP is carried out by the bi-functional UMP synthase. The gene encoding this enzyme merges orotate phosphoribosyltransferase activity (5'-domain) and orotidylate decarboxylase acitivity (3'-domain) which has been shown by functional complementation in yeast mutants deficient in either one of those activities [PMID 8041358]. This step is considered as the rate-limiting step of the overall de novo biosynthesis of pyrimidine nucleotides [PMID 9490773].

Reactions in order:
1. 2 ATP + L-glutamine + hydrogen carbonate + H2O => L-glutamate + carbamoyl phosphate + 2 ADP + phosphate + 2 H+ (EC 6.3.5.5; CARBPSYN-RXN)
   enzyme: carbamoyl phosphate synthetase, encoded by CLCG11G013120, CLCG09G021680
2. L-aspartate + carbamoyl phosphate => H+ + N-carbamoyl-L-aspartate + phosphate (EC 2.1.3.2; ASPCARBTRANS-RXN)
   enzyme: aspartate carbamoyltransferase, encoded by CLCG04G002470, CLCG10G005230
3. H+ + N-carbamoyl-L-aspartate => (S)-dihydroorotate + H2O (EC 3.5.2.3; DIHYDROOROT-RXN)
   enzyme: dihydroorotase, encoded by CLCG10G015250
4. an electron-transfer quinone + (S)-dihydroorotate [in] => an electron-transfer quinol + orotate [in] (EC 1.3.5.2; DIHYDROOROTATE-DEHYDROGENASE-RXN; location: inner membrane (sensu Gram-negative Bacteria))
   enzyme: dihydroorotate dehydrogenase, encoded by CLCG01G008090
5. 5-phospho-α-D-ribose 1-diphosphate + orotate => orotidine 5'-phosphate + diphosphate (EC 2.4.2.10; OROPRIBTRANS-RXN)
   enzyme: orotate phosphoribosyltransferase, encoded by CLCG11G008650, CLCG01G007740
6. orotidine 5'-phosphate + H+ => UMP + CO2 (EC 4.1.1.23; OROTPDECARB-RXN)
   enzyme: orotidine-5'-phosphate decarboxylase, encoded by CLCG11G008650, CLCG01G007740

Genes (8): CLCG11G013120, CLCG09G021680, CLCG04G002470, CLCG10G005230, CLCG10G015250, CLCG01G008090, CLCG11G008650, CLCG01G007740
